A KEGG organism pathway
Organism: Olsenella uli (Prokaryotes > Bacteria > Actinomycetota > Olsenella)
Projected from a reference pathway through KEGG orthologs, so not all of it need apply to this organism.

[Reaction sequence 1]
1. Acetyl-CoA <=> Acetyl phosphate. Acetyl-CoA + Orthophosphate <=> CoA + Acetyl phosphate (R00230, EC 2.3.1.8). Catalysed by phosphate acetyltransferase: Olsu_0827, Olsu_1014, Olsu_0526.
2. Acetyl phosphate <=> Acetate. ATP + Acetate <=> ADP + Acetyl phosphate (R00315, EC 2.7.2.1). Catalysed by acetate kinase: Olsu_0816.

This pathway is Taurine and hypotaurine metabolism - Olsenella uli.
KEGG pathway ols00430
Class: Metabolism > Metabolism of other amino acids

[Modules complete in this genome]
  Phosphate acetyltransferase-acetate kinase pathway, acetyl-CoA => acetate (M00579)
